# Virion - Herpesvirus - Eurytemora carolleeae
KEGG pathway eaf03266
Organism: Eurytemora carolleeae (Eukaryotes > Animals > other Arthropods > Crustaceans)
Projected from a reference pathway through KEGG orthologs, so not all of it need apply to this organism.
Class: Genetic Information Processing > Information processing in viruses

Genes:
* 111706311: insulin-degrading enzyme isoform X1 [K01408; EC 3.4.24.56]
* 111706459: insulin-degrading enzyme [K01408; EC 3.4.24.56]
* Lerp (111714775): cation-independent mannose-6-phosphate receptor [K06564]
